Vesicle trafficking > post-Golgi trafficking > vesicle tethering > Golgin-mediated tethering > golgin (GC1)
Populus trichocarpa, MapMan bin assignment (PLAZA 5.0)

Identifier: 22.3.4.10.3
Parent bin: Vesicle trafficking > post-Golgi trafficking > vesicle tethering > Golgin-mediated tethering

Genes assigned to this bin (2):
- LOC7461558 (golgin candidate 1)
- LOC18100461 (golgin candidate 1-like)
